A KEGG organism pathway
Organism: Paracoccus pantotrophus (Prokaryotes > Bacteria > Alphaproteobacteria > Paracoccus)
The steps and any description are KEGG's general ones. This genome's genes are matched to them by orthology.

## Reaction sequence 1
Step 1: Acetyl-CoA <=> Acetyl phosphate. Acetyl-CoA + Orthophosphate <=> CoA + Acetyl phosphate (R00230, EC 2.3.1.8). Catalysed by phosphate acetyltransferase: ESD82_00520, ESD82_03145.
Step 2: Acetyl phosphate <=> Acetate. ATP + Acetate <=> ADP + Acetyl phosphate (R00315, EC 2.7.2.1). Catalysed by acetate kinase: ESD82_03150.

## Reaction sequence 2 (genes listed for only part of it)
Step 1: Acetyl-CoA => Pyruvate. Reaction R01196 or R10866. No gene is listed for this step.
Step 2: Pyruvate => Phosphoenolpyruvate. ATP + Pyruvate + Orthophosphate <=> AMP + Phosphoenolpyruvate + Diphosphate (R00206, EC 2.7.9.1). Catalysed by pyruvate, orthophosphate dikinase: ESD82_12205.
Step 3: Phosphoenolpyruvate => Oxaloacetate. Orthophosphate + Oxaloacetate <=> H2O + Phosphoenolpyruvate + CO2 (R00345, EC 4.1.1.31). Catalysed by phosphoenolpyruvate carboxylase: ESD82_07650.
Alternative to steps 2-3: Pyruvate => Oxaloacetate. ATP + Pyruvate + HCO3- <=> ADP + Orthophosphate + Oxaloacetate (R00344, EC 6.4.1.1). Catalysed by pyruvate carboxylase: ESD82_03440.
Step 4: Oxaloacetate => (S)-Malate. (S)-Malate + NAD+ <=> Oxaloacetate + NADH + H+ (R00342, EC 1.1.1.37). Catalysed by malate dehydrogenase: mdh (ESD82_12310).
Step 5: (S)-Malate <=> Fumarate. (S)-Malate <=> Fumarate + H2O (R01082, EC 4.2.1.2). Catalysed by fumarate hydratase, class I: ESD82_15280; fumarate hydratase, class II: fumC (ESD82_05830).
Step 6: Fumarate <=> Succinate. Quinone + Succinate <=> Hydroquinone + Fumarate (R02164, EC 1.3.5.1). Catalysed by succinate dehydrogenase flavoprotein subunit: ESD82_12350; succinate dehydrogenase iron-sulfur subunit: ESD82_12365; succinate dehydrogenase cytochrome b subunit: sdhC (ESD82_12340); succinate dehydrogenase membrane anchor subunit: sdhD (ESD82_12345).
Step 7: Succinate => Succinyl-CoA. ATP + Succinate + CoA <=> ADP + Orthophosphate + Succinyl-CoA (R00405, EC 6.2.1.5). Catalysed by succinyl-CoA synthetase alpha subunit: sucD (ESD82_12285); succinyl-CoA synthetase beta subunit: sucC (ESD82_12295).
Step 8: Succinyl-CoA => 2-Oxoglutarate. Reaction R01197. No gene is listed for this step.
Step 9: 2-Oxoglutarate => Isocitrate. Isocitrate + NADP+ <=> 2-Oxoglutarate + CO2 + NADPH + H+ (R00267, EC 1.1.1.42). Catalysed by isocitrate dehydrogenase: ESD82_00610.
Step 10: Isocitrate => cis-Aconitate. Isocitrate <=> cis-Aconitate + H2O (R01900, EC 4.2.1.3). Catalysed by aconitate hydratase A / 2-methylisocitrate dehydratase: acnA (ESD82_06005).
Step 11: cis-Aconitate => Citrate. Citrate <=> cis-Aconitate + H2O (R01325, EC 4.2.1.3). Catalysed by aconitate hydratase A / 2-methylisocitrate dehydratase: acnA.
Step 12: Citrate => (3S)-Citryl-CoA. Reaction R01322. No gene is listed for this step.
Step 13: (3S)-Citryl-CoA => Oxaloacetate + Acetyl-CoA. Reaction R00354. No gene is listed for this step.

## Further reactions
Acetyl-CoA => Malonyl-CoA. ATP + Acetyl-CoA + HCO3- <=> ADP + Orthophosphate + Malonyl-CoA (R00742, EC 6.4.1.2). Catalysed by acetyl-CoA carboxylase, biotin carboxylase subunit: accC (ESD82_04445), accC (ESD82_20475); acetyl-CoA carboxylase carboxyl transferase subunit alpha: ESD82_18945; acetyl-CoA carboxylase carboxyl transferase subunit beta: ESD82_14015; acetyl-CoA carboxylase biotin carboxyl carrier protein: accB (ESD82_04450).
(S)-Methylmalonyl-CoA => (R)-Methylmalonyl-CoA. (R)-Methylmalonyl-CoA <=> (S)-Methylmalonyl-CoA (R02765, EC 5.1.99.1). Catalysed by methylmalonyl-CoA/ethylmalonyl-CoA epimerase: mce (ESD82_13195).
(R)-Methylmalonyl-CoA <=> Succinyl-CoA (R00833, EC 5.4.99.2). Catalysed by methylmalonyl-CoA mutase: scpA (ESD82_01930).
L-Malyl-CoA <=> Acetyl-CoA + Glyoxylate (R00473, EC 4.1.3.24). Catalysed by malyl-CoA/(S)-citramalyl-CoA lyase: ESD82_17880.
Propanoyl-CoA => L-erythro-3-Methylmalyl-CoA. Propanoyl-CoA + Glyoxylate <=> L-erythro-3-Methylmalyl-CoA (R00934, EC 4.1.3.24). Catalysed by malyl-CoA/(S)-citramalyl-CoA lyase: ESD82_17880.
L-erythro-3-Methylmalyl-CoA => 2-Methylfumaryl-CoA. L-erythro-3-Methylmalyl-CoA <=> 2-Methylfumaryl-CoA + H2O (R05076, EC 4.2.1.148). Catalysed by 2-methylfumaryl-CoA hydratase: ESD82_12335.
(3S)-Citramalyl-CoA <=> Acetyl-CoA + Pyruvate (R00237, EC 4.1.3.25). Catalysed by malyl-CoA/(S)-citramalyl-CoA lyase: ESD82_17880.
Acetoacetyl-CoA => Acetyl-CoA. 2 Acetyl-CoA <=> CoA + Acetoacetyl-CoA (R00238, EC 2.3.1.9). Catalysed by acetyl-CoA C-acetyltransferase: ESD82_00115, ESD82_07330, ESD82_09930, ESD82_10370, ESD82_10765, ESD82_17305.
Formate + Tetrahydrofolate => 10-Formyltetrahydrofolate. Tetrahydrofolate + Formate + ATP <=> ADP + Orthophosphate + 10-Formyltetrahydrofolate (R00943, EC 6.3.4.3). Catalysed by formate--tetrahydrofolate ligase: ESD82_15195.
10-Formyltetrahydrofolate => 5,10-Methenyltetrahydrofolate. 5,10-Methenyltetrahydrofolate + H2O <=> 10-Formyltetrahydrofolate + H+ (R01655, EC 3.5.4.9). Catalysed by methylenetetrahydrofolate dehydrogenase (NADP+) / methenyltetrahydrofolate cyclohydrolase: folD (ESD82_11100).
5,10-Methenyltetrahydrofolate => 5,10-Methylenetetrahydrofolate. 5,10-Methylenetetrahydrofolate + NADP+ <=> 5,10-Methenyltetrahydrofolate + NADPH (R01220, EC 1.5.1.5). Catalysed by methylenetetrahydrofolate dehydrogenase (NADP+) / methenyltetrahydrofolate cyclohydrolase: folD.
5,10-Methylenetetrahydrofolate => 5-Methyltetrahydrofolate. 5-Methyltetrahydrofolate + NAD+ <=> 5,10-Methylenetetrahydrofolate + NADH + H+ (R07168, EC 1.5.1.54). Catalysed by methylenetetrahydrofolate reductase (NADH): metF (ESD82_18840).
Acetate => Acetyl-CoA. ATP + Acetate + CoA <=> AMP + Diphosphate + Acetyl-CoA (R00235, EC 6.2.1.1). Catalysed by acetyl-CoA synthetase: ESD82_00125, acs (ESD82_01480), acs (ESD82_03125).

This pathway is Carbon fixation pathways in prokaryotes - Paracoccus pantotrophus.
KEGG pathway ppan00720
Class: Metabolism > Energy metabolism

## Modules complete in this genome
Phosphate acetyltransferase-acetate kinase pathway, acetyl-CoA => acetate (M00579)
